A KEGG organism pathway
Organism: Granulicella mallensis (Prokaryotes > Bacteria > Acidobacteriota > Granulicella)
Derived from the reference map by orthology, which does not show that the pathway is active here.

Reactions:
Acetoacetyl-CoA => Acetyl-CoA. 2 Acetyl-CoA <=> CoA + Acetoacetyl-CoA (R00238, EC 2.3.1.9). Catalysed by acetyl-CoA C-acetyltransferase: AciX8_1188.
L-2-Aminoadipate 6-semialdehyde <=> L-2-Aminoadipate (R13037). Catalysed by L-aminoadipate-semialdehyde dehydrogenase: AciX8_1962.
Enzyme N6-(dihydrolipoyl)lysine => Enzyme N6-(lipoyl)lysine. Enzyme N6-(dihydrolipoyl)lysine + NAD+ <=> Enzyme N6-(lipoyl)lysine + NADH + H+ (R07618, EC 1.8.1.4). Catalysed by dihydrolipoyl dehydrogenase: AciX8_4851.
4-Trimethylammoniobutanal => 4-Trimethylammoniobutanoate. 4-Trimethylammoniobutanal + NAD+ + H2O <=> 4-Trimethylammoniobutanoate + NADH + H+ (R03283, EC 1.2.1.3). Catalysed by aldehyde dehydrogenase (NAD+): AciX8_3408.

Compounds on the reference map, across all species:
Acetyl-CoA; 2-Oxoglutarate; Glycine; Succinate; L-Lysine; Thiamin diphosphate; Butanoyl-CoA; Acetoacetate; 2-Oxoadipate; Acetoacetyl-CoA; L-Pipecolate; 5-Aminopentanoate; N6-(L-1,3-Dicarboxypropyl)-L-lysine; (S)-2,3,4,5-Tetrahydropyridine-2-carboxylate; Carnitine; Glutarate; Glutaryl-CoA; D-Lysine; Crotonoyl-CoA; L-2-Aminoadipate; 5-Aminopentanamide; (R)-2-Hydroxyglutarate; (3S)-3,6-Diaminohexanoate; (S)-3-Hydroxybutanoyl-CoA; 4-Trimethylammoniobutanal; 4-Trimethylammoniobutanoate; (3S,5S)-3,5-Diaminohexanoate; Procollagen 5-hydroxy-L-lysine; (3S)-3-Hydroxy-N6,N6,N6-trimethyl-L-lysine; Cadaverine; Protein lysine; N6-Acetyl-L-lysine; 5-Acetamidopentanoate; (S)-2-Hydroxyglutarate; 6-Amino-2-oxohexanoate; 5-Oxopentanoate; 5-Phosphooxy-L-lysine; (S)-5-Amino-3-oxohexanoic acid; N6,N6,N6-Trimethyl-L-lysine; D-Lysopine; L-2-Aminoadipate 6-semialdehyde; Delta1-Piperideine-2-carboxylate; 5-(D-Galactosyloxy)-L-lysine-procollagen; (2R,5S)-2,5-Diaminohexanoate; L-3-Aminobutyryl-CoA; Protein N6-methyl-L-lysine; Protein N6,N6-dimethyl-L-lysine; Protein N6,N6,N6-trimethyl-L-lysine; 6-Acetamido-2-oxohexanoate; 2-Amino-5-oxohexanoate; [Dihydrolipoyllysine-residue succinyltransferase] S-glutaryldihydrolipoyllysine; 5-Aminopentanal; Enzyme N6-(lipoyl)lysine; Enzyme N6-(dihydrolipoyl)lysine; L-Hydroxylysine; 4-Carboxy-1-hydroxybutyryl-ThPP

Name of this pathway: Lysine degradation - Granulicella mallensis
KEGG pathway gma00310
Class: Metabolism > Amino acid metabolism

Related pathways:
Citrate cycle (TCA cycle); Lysine biosynthesis; Penicillin and cephalosporin biosynthesis; Biotin metabolism
